Organism: Nematocida displodere. Proteins placed by automatic annotation (unreviewed entries).

Member: triose-phosphate isomerase (EC 5.3.1.1). Genes: NEDG_01259 (A0A177EBS8)
  D-glyceraldehyde 3-phosphate = dihydroxyacetone phosphate [RHEA:18585]

Pathway: gluconeogenesis (carbohydrate biosynthesis) in Nematocida displodere.
